# Staphylococcus delphini 245-1

Carbohydrate-active enzymes of this genome, by CAZy family (locus or protein name [GenBank protein]).
Taxonomy ID: 53344
Lineage: cellular organisms; Bacteria; Bacillati; Bacillota; Bacilli; Caryophanales; Staphylococcaceae; Staphylococcus; Staphylococcus intermedius group
Glycoside Hydrolases (GH) in 17 proteins; GlycosylTransferases (GT) in 25 proteins; Carbohydrate Esterases (CE) in 2 proteins; Carbohydrate-Binding Modules (CBM) in 3 proteins

GH1 (2): IPU21_00510 [QUM68096.1]; IPU21_03480 (LacG) [QUM67583.1]
GH2 (1): IPU21_01535 [QUM67213.1]
GH4 (1): IPU21_12320 [QUM66858.1]
GH13 (2): IPU21_12145 (TreC) [QUM66829.1]; IPU21_00770 [QUM67078.1]
GH20 (1): IPU21_00970 [QUM67114.1]
GH29 (1): IPU21_02105 [QUM67318.1]
GH32 (1): IPU21_04265 [QUM67717.1]
GH35 (1): IPU21_00865 [QUM67096.1]
GH73 (4): IPU21_05585 [QUM67925.1]; IPU21_09560 [QUM66368.1]; IPU21_02985 [QUM67485.1]; IPU21_01780 [QUM67258.1]
GH101 (1): IPU21_00840 [QUM67091.1]
GHnc (2): IPU21_02055 [QUM67309.1]; IPU21_05375 [QUM67886.1]
GT2 (6): IPU21_01850 [QUM67270.1]; IPU21_10760 [QUM66589.1]; IPU21_00990 (PgaC) [QUM67117.1]; IPU21_09520 [QUM66362.1]; IPU21_01855 [QUM67271.1]; IPU21_01845 [QUM68115.1]
GT4 (6): IPU21_02645 [QUM67420.1]; IPU21_01860 [QUM67272.1]; IPU21_01245 (GtfA) [QUM67160.1]; IPU21_00200 [QUM66983.1]; IPU21_07150 (BshA) [QUM65920.1]; IPU21_09490 [QUM66356.1]
GT8 (1): IPU21_01250 (GtfB) [QUM67161.1]
GT26 (1): IPU21_11110 [QUM66654.1]
GT28 (2): IPU21_09735 [QUM66400.1]; IPU21_07315 [QUM65952.1]
GT51 (3): IPU21_04655 (SgtB) [QUM67792.1]; IPU21_07195 [QUM65929.1]; IPU21_05785 [QUM67963.1]
GT119 (2): IPU21_04050 [QUM67680.1]; IPU21_09185 [QUM66299.1]
GTnc (2): IPU21_10805 [QUM66596.1]; IPU21_00495 [QUM67032.1]
GTnc+GT4 (1): IPU21_09505 [QUM66359.1]
CE4 (1): IPU21_00980 (IcaB) [QUM67115.1]
CE9 (1): IPU21_00890 (NagA) [QUM67100.1]
CBM50 (1): IPU21_07045 (EbpS) [QUM65902.1]
CBM50+CBM50 (1): IPU21_10970 [QUM66627.1]
CBM50+CBM50+CBM50 (1): IPU21_12210 [QUM66840.1]